Iron-sulfur cluster biosynthesis in Glaesserella australis

Class: Cofactor biosynthesis. Proteins placed by automatic annotation (unreviewed entries).

Member: cysteine desulfurase (EC 2.8.1.7). Genes: iscS (C5N92_08450, A0A328BVN8)
  (sulfur carrier)-H + L-cysteine = (sulfur carrier)-SH + L-alanine [RHEA:43892]
